MapMan bin: Cytoskeleton organisation > microfilament network > actin polymerisation > actin capping protein heterodimer > component beta
Species: Helianthus annuus
Database: MapMan bin assignment (PLAZA 5.0)
Identifier: 20.2.2.7.2
Parent bin: Cytoskeleton organisation > microfilament network > actin polymerisation > actin capping protein heterodimer

Genes assigned to this bin (1):
- HanXRQChr11g0320531
